# Calcium signaling pathway - Numida meleagris (helmeted guineafowl)
KEGG pathway nmel04020
Organism: Numida meleagris (helmeted guineafowl) (Eukaryotes > Animals > Birds > Galliformes)
Projected from a reference pathway through KEGG orthologs, so not all of it need apply to this organism.
Class: Environmental Information Processing > Signal transduction

Ca2+ that enters the cell from the outside is a principal source of signal Ca2+. Entry of Ca2+ is driven by the presence of a large electrochemical gradient across the plasma membrane. Cells use this external source of signal Ca2+ by activating various entry channels with widely different properties. The voltage-operated channels (VOCs) are found in excitable cells and generate the rapid Ca2+ fluxes that control fast cellular processes. There are many other Ca2+-entry channels, such as the receptor-operated channels (ROCs), for example the NMDA (N-methyl-D-aspartate) receptors (NMDARs) that respond to glutamate. There also are second-messenger-operated channels (SMOCs) and store-operated channels (SOCs). The other principal source of Ca2+ for signalling is the internal stores that are located primarily in the endoplasmic/sarcoplasmic reticulum (ER/SR), in which inositol-1,4,5-trisphosphate receptors (IP3Rs) or ryanodine receptors (RYRs) regulate the release of Ca2+. The principal activator of these channels is Ca2+ itself and this process of Ca2+-induced Ca2+ release is central to the mechanism of Ca2+ signalling. Various second messengers or modulators also control the release of Ca2+. IP3, which is generated by pathways using different isoforms of phospholipase C (PLCbeta, delta, epsilon, gamma and zeta), regulates the IP3Rs. Cyclic ADP-ribose (cADPR) releases Ca2+ via RYRs. Nicotinic acid adenine dinucleotide phosphate (NAADP) may activate a distinct Ca2+ release mechanism on separate acidic Ca2+ stores. Ca2+ release via the NAADP-sensitive mechanism may also feedback onto either RYRs or IP3Rs. cADPR and NAADP are generated by CD38. This enzyme might be sensitive to the cellular metabolism, as ATP and NADH inhibit it. The influx of Ca2+ from the environment or release from internal stores causes a very rapid and dramatic increase in cytoplasmic calcium concentration, which has been widely exploited for signal transduction. Some proteins, such as troponin C (TnC) involved in muscle contraction, directly bind to and sense Ca2+. However, in other cases Ca2+ is sensed through intermediate calcium sensors such as calmodulin (CALM).

## Interactions and regulation (reference wiring, genes placed by orthology)
* Key: -> activation, -| inhibition, => induced expression, =| repressed expression, --- binding, -+- dissociation, ..> indirect effect, -/- lost interaction, ... state change.
* SLC8A1/SLC8A3/110391923 [SLC8A] is linked to Sodium cation and Calcium cation (relation type not given)
* CHRM3 group (CHRM3, CHRM5, ADRB1, ADRB2, ADRB3, DRD1, HRH2, HTR4, HTR5A, HTR6, HTR7, ADORA2A, ADORA2B, DRD5, 110397824 [HRH2], 110398647 [HTR7], 110400203 [DRD5]) -> GNAS/GNAL
* GNAS/GNAL -> ADCY1 group (ADCY1, ADCY2, ADCY3, ADCY7, ADCY8, ADCY9)
* ADCY1 group is linked to PRKACB via 3',5'-Cyclic AMP
* ATP2B1/ATP2B2/110388176 [ATP2B] is linked to Calcium cation (relation type not given)
* STIM1/STIM2 -> ORAI1/ORAI2
* ORAI1/ORAI2 is linked to Calcium cation (relation type not given)
* SLN -| ATP2A2/ATP2A3
* ATP2A2/ATP2A3 is linked to Calcium cation (relation type not given)
* CACNA1C/CACNA1D/CACNA1S is linked to Calcium cation (relation type not given)
* CACNA1C/CACNA1D/CACNA1S -> RYR2/RYR3
* RYR2/RYR3 is linked to Calcium cation (relation type not given)
* CACNA1B/CACNA1E is linked to Calcium cation (relation type not given)
* CACNA1G/CACNA1H/CACNA1I is linked to Calcium cation (relation type not given)
* GRIN1 group (GRIN1, GRIN2A, GRIN2B, GRIN2C, GRIN3A, GRIN3B, P2RX1, P2RX2, P2RX3, P2RX4, P2RX5, P2RX6, P2RX7, 110390224 [CHRNA7], 110403957 [CHRNA7]) is linked to Calcium cation (relation type not given)
* F2R group (F2R, BDKRB1, BDKRB2, CHRM2, CHRM3, ADRA1A, ADRA1B, ADRA1D, HRH1, HTR2A, HTR2B, HTR2C, AGTR1, GRPR, CCKAR, CCKBR, CXCR4, EDNRA, EDNRB, NTSR1, TACR1, TACR2, TACR3, AVPR1A, AVPR1B, OXTR, LHCGR, PTGER3, PTGFR, TBXA2R, PTAFR, TRHR, CYSLTR1, CYSLTR2, GRM1, 110403465 [EDNRB], 110408355 [TRHR]) -> 110389577 [GNAQ]/110388935 [GNA11]
* CASQ2 --- the complex of TRDN + ASPH + RYR2/RYR3

## Genes
* 110391923: sodium/calcium exchanger 2-like [K05849]
* SLC8A1 (110396043): sodium/calcium exchanger 1 isoform X1 [K05849]
* SLC8A3 (110401740): sodium/calcium exchanger 3 isoform X1 [K05849]
* 110388176: plasma membrane calcium-transporting ATPase 4-like isoform X1 [K05850; EC 7.2.2.10]
* ATP2B1 (110395170): plasma membrane calcium-transporting ATPase 1 isoform X1 [K05850; EC 7.2.2.10]
* ATP2B2 (110404987): plasma membrane calcium-transporting ATPase 2 isoform X1 [K05850; EC 7.2.2.10]
* CHRM3 (110396674): muscarinic acetylcholine receptor M3 isoform X1 [K04131]
* CHRM5 (110401754): muscarinic acetylcholine receptor M5 [K04133]
* ADORA2A (110406400): adenosine receptor A2a [K04266]
* ADORA2B (110407643): adenosine receptor A2b [K04267]
* ADRB1 (110400444): beta-1 adrenergic receptor [K04141]
* ADRB2 (110405300): beta-2 adrenergic receptor [K04142]
* ADRB3 (110387052): beta-3 adrenergic receptor [K04143]
* DRD1 (110405443): D(1A) dopamine receptor [K04144]
* DRD5 (110398506): D(1B) dopamine receptor [K05840]
* 110400203: D(1)-like dopamine receptor [K05840]
* 110397824: octopamine receptor-like [K04150]
* HRH2 (110405452): histamine H2 receptor [K04150]
* HTR4 (110405268): 5-hydroxytryptamine receptor 4 isoform X1 [K04160]
* HTR5A (110393009): 5-hydroxytryptamine receptor 5A [K04161]
* HTR6 (110408495): 5-hydroxytryptamine receptor 6 [K04162]
* 110398647: 5-hydroxytryptamine receptor 7-like [K04163]
* HTR7 (110400279): 5-hydroxytryptamine receptor 7 [K04163]
* GNAS (110408305): guanine nucleotide-binding protein G(s) subunit alpha isoform X1 [K04632]
* GNAL (110394740): guanine nucleotide-binding protein G(olf) subunit alpha [K04633]
* ADCY1 (110390836): adenylate cyclase type 1 [K08041; EC 4.6.1.1]
* ADCY2 (110394300): adenylate cyclase type 2 [K08042; EC 4.6.1.1]
* ADCY3 (110395965): adenylate cyclase type 3 isoform X1 [K08043; EC 4.6.1.1]
* ADCY7 (110404374): adenylate cyclase type 7 isoform X1 [K08047; EC 4.6.1.1]
* ADCY8 (110394336): adenylate cyclase type 8 isoform X1 [K08048; EC 4.6.1.1]
* ADCY9 (110405807): adenylate cyclase type 9 isoform X1 [K08049; EC 4.6.1.1]
* PRKACB (110402971): cAMP-dependent protein kinase catalytic subunit beta isoform X1 [K04345; EC 2.7.11.11]
* SLN (110393706): sarcolipin [K22642]
* ATP2A2 (110406283): sarcoplasmic/endoplasmic reticulum calcium ATPase 2 [K05853; EC 7.2.2.10]
* ATP2A3 (110407860): sarcoplasmic/endoplasmic reticulum calcium ATPase 3 isoform X1 [K05853; EC 7.2.2.10]
* STIM1 (110392109): stromal interaction molecule 1 isoform X1 [K16059]
* STIM2 (110397564): stromal interaction molecule 2 isoform X1 [K18196]
* ORAI1 (110406589): calcium release-activated calcium channel protein 1 [K16056]
* ORAI2 (110407626): protein orai-2 [K16057]
* CACNA1C (110395457): voltage-dependent L-type calcium channel subunit alpha-1C isoform X1 [K04850]
* CACNA1D (110404743): voltage-dependent L-type calcium channel subunit alpha-1D isoform X1 [K04851]
* CACNA1S (110388201): voltage-dependent L-type calcium channel subunit alpha-1S isoform X1 [K04857]
* CACNA1B (110407048): voltage-dependent N-type calcium channel subunit alpha-1B [K04849]
* CACNA1E (110402713): voltage-dependent R-type calcium channel subunit alpha-1E isoform X1 [K04852]
* CACNA1G (110407349): voltage-dependent T-type calcium channel subunit alpha-1G isoform X1 [K04854]
* CACNA1H (110405734): voltage-dependent T-type calcium channel subunit alpha-1H isoform X1 [K04855]
* CACNA1I (110397901): voltage-dependent T-type calcium channel subunit alpha-1I [K04856]
* 110390224: neuronal acetylcholine receptor subunit alpha-7-like isoform X1 [K04809]
* 110403957: neuronal acetylcholine receptor subunit alpha-7 isoform X1 [K04809]
* GRIN1 (110406928): glutamate receptor ionotropic, NMDA 1 isoform X1 [K05208]
* GRIN2A (110405936): glutamate receptor ionotropic, NMDA 2A [K05209]
* GRIN2B (110388345): glutamate receptor ionotropic, NMDA 2B isoform X1 [K05210]
* GRIN2C (110407430): glutamate receptor ionotropic, NMDA 2C isoform X1 [K05211]
* GRIN3A (110390274): glutamate receptor ionotropic, NMDA 3A [K05213]
* GRIN3B (110389090): glutamate receptor ionotropic, NMDA 3B [K05214]
* P2RX1 (110407862): P2X purinoceptor 1 isoform X1 [K05215]
* P2RX2 (110406225): P2X purinoceptor 2 [K05216]
* P2RX3 (110401622): P2X purinoceptor 3 isoform X1 [K05217]
* P2RX4 (110406319): P2X purinoceptor 4 [K05218]
* P2RX5 (110407638): P2X purinoceptor 5 isoform X1 [K05219]
* P2RX6 (110406412): P2X purinoceptor 6 isoform X1 [K05221]
* P2RX7 (110406317): P2X purinoceptor 7 [K05220]
* RYR2 (110395962): ryanodine receptor 2 isoform X1 [K04962]
* RYR3 (110401310): ryanodine receptor 3 [K04963]
* TRDN (110396377): triadin [K23449]
* CASQ2 (110399374): calsequestrin-2 [K23445]
* ASPH (110394980): aspartyl/asparaginyl beta-hydroxylase isoform X1 [K00476; EC 1.14.11.16]
* CYSLTR1 (110403242): cysteinyl leukotriene receptor 1 [K04322]
* CYSLTR2 (110387746): cysteinyl leukotriene receptor 2 [K04323]
* CHRM2 (110394649): muscarinic acetylcholine receptor M2 [K04130]
* ADRA1A (110387180): alpha-1A adrenergic receptor [K04135]
* ADRA1B (110405475): alpha-1B adrenergic receptor [K04136]
* ADRA1D (110398889): alpha-1D adrenergic receptor [K04137]
* AGTR1 (110398297): type-1 angiotensin II receptor [K04166]
* EDNRA (110397510): endothelin-1 receptor isoform X1 [K04197]
* 110403465: endothelin [K04198]
* EDNRB (110408339): endothelin [K04198]
* F2R (110390007): proteinase-activated receptor 1 isoform X1 [K03914]
* GRM1 (110396806): metabotropic glutamate receptor 1 isoform X1 [K04603]
* GRPR (110392735): gastrin-releasing peptide receptor [K04169]
* HRH1 (110404910): histamine H1 receptor [K04149]
* HTR2A (110387688): 5-hydroxytryptamine receptor 2A [K04157]
* HTR2B (110398996): 5-hydroxytryptamine receptor 2B [K04157]
* HTR2C (110403168): 5-hydroxytryptamine receptor 2C isoform X1 [K04157]
* LHCGR (110396821): lutropin-choriogonadotropic hormone receptor [K04248]
* NTSR1 (110408292): neurotensin receptor type 1 [K04211]
* OXTR (110405000): oxytocin receptor [K04229]
* AVPR1A (110392666): vasopressin V1a receptor [K04226]
* AVPR1B (110388318): vasopressin V1b receptor [K04227]
* PTAFR (110387246): platelet-activating factor receptor [K04279]
* PTGER3 (110402647): prostaglandin E2 receptor EP3 subtype [K04260]
* PTGFR (110402586): prostaglandin F2-alpha receptor isoform X1 [K04262]
* BDKRB1 (110401891): B1 bradykinin receptor [K03915]
* BDKRB2 (110401472): B2 bradykinin receptor isoform X1 [K03916]
* TACR1 (110387181): substance-P receptor isoform X1 [K04222]
* TACR2 (110399275): substance-K receptor isoform X1 [K04223]
* TACR3 (110398979): neuromedin-K receptor [K04224]
* TBXA2R (110388880): thromboxane A2 receptor [K04264]
* TRHR (110394371): thyrotropin-releasing hormone receptor [K04282]
* 110408355: thyrotropin-releasing hormone receptor-like [K04282]
* CCKAR (110399075): cholecystokinin receptor type [K04194]
* CCKBR (110394966): gastrin/cholecystokinin type [K04195]
* CXCR4 (110400376): C-X-C chemokine receptor type 4 [K04189]
* 110389577: guanine nucleotide-binding protein G(q) subunit alpha [K04634]
* 110388935: guanine nucleotide-binding protein subunit alpha-11-like isoform X1 [K04635]
* EGF (110399042): pro-epidermal growth factor [K04357]
* TGFA (110387213): protransforming growth factor alpha [K08774]
* PDGFA (110405632): platelet-derived growth factor subunit [K04359]
* PDGFB (110392622): platelet-derived growth factor subunit [K17386]
* PDGFD (110389823): platelet-derived growth factor [K05450]
* isoform: X1 [K05450]
* PDGFC (110397304): platelet-derived growth factor [K05450]

## Compounds on the reference map, across all species
ATP; NADH; Calcium cation; Diacylglycerol; 3',5'-Cyclic AMP; D-myo-Inositol 1,4,5-trisphosphate; Sodium cation; Sphingosine 1-phosphate; 1-Phosphatidyl-1D-myo-inositol 3,5-bisphosphate; Cyclic ADP-ribose; Nicotinic acid adenine dinucleotide phosphate

## Related pathways
* MAPK signaling pathway; Phosphatidylinositol signaling system; Apoptosis
